Pathway: Biosynthesis of various siderophores - Dickeya lacustris
KEGG pathway dlc00975
Organism: Dickeya lacustris (Prokaryotes > Bacteria > Enterobacteria > Dickeya)
Genes are placed on KEGG's reference pathway by orthology. The organism may not use every step.
Class: Metabolism > Biosynthesis of other secondary metabolites

Reactions
  2-[(2-Aminoethylcarbamoyl)methyl]-2-hydroxybutanedioate => 2-[(L-Alanin-3-ylcarbamoyl)methyl]-3-(2-aminoethylcarbamoyl)-2-hydroxypropanoate. ATP + 2-[(2-Aminoethylcarbamoyl)methyl]-2-hydroxybutanedioate + L-2,3-Diaminopropanoate <=> AMP + Diphosphate + 2-[(L-Alanin-3-ylcarbamoyl)methyl]-3-(2-aminoethylcarbamoyl)-2-hydroxypropanoate (R12311, EC 6.3.2.55). Catalysed by 2-[(L-alanin-3-ylcarbamoyl)methyl]-3-(2-aminoethylcarbamoyl)-2-hydroxypropanoate/diaminobutyryl-citryl-ethanolamine synthase: O1Q98_19085.

Other genes on the map
  O1Q98_19095: AcsA protein [K23375; EC 6.3.2.56, 6.3.2.-]
  O1Q98_19070: IucA/IucC family siderophore biosynthesis protein [K28704; EC 6.3.2.-]
  O1Q98_19075: type III PLP-dependent enzyme [K28705; EC 4.1.1.-]

Modules complete in this genome
  Achromobactin biosynthesis, serine + citrate => achromobactin (M01058)
